L-homocysteine biosynthesis in Candidatus Nitrosocosmicus oleophilus

Class: Amino-acid biosynthesis. Proteins placed by automatic annotation (unreviewed entries).

Sub-pathway: L-homocysteine from S-adenosyl-L-homocysteine
Step 1 of 1: adenosylhomocysteinase (EC 3.13.2.1). Genes: ahcY_1 (NMY3_02239, A0A654M1R5)
  S-adenosyl-L-homocysteine + H2O = L-homocysteine + adenosine [RHEA:21708]
